Phosphate and sulfur in Gordonia bronchialis DSM 43247
Subsystem of EMBL GEMs Gordonia bronchialis DSM 43247, a genome-scale metabolic model of Gordonia bronchialis DSM 43247. It holds 8 reactions and 2 genes.
The model file names no subsystems; reactions are grouped by the subsystem or pathway that their identifiers have in BiGG, VMH, KEGG or MetaCyc, so a group may be only a fragment of its pathway.

1. FMN dependent monooxygenase  ethanesulfonate (FDMO1)
   O2 + Ethanesulfonate + Flavin mononucleotide reduced → Acetaldehyde + FMN + H+ + H2O + Sulfite  (cytosol)
   Genes: WP_012835122.1

2. Sulfite reductase  NADPH2 (SULR_1), EC 1.8.1.2
   4 H+ + 3 NADPH + Sulfite → 3 H2O + Hydrogen sulfide + 3 NADP+  (cytosol)
   Genes: WP_041920380.1

3. FmnRD dependent monooxygenase  methanesulfonate (FDMO_1)
   Methanesulfonate + O2 + Flavin mononucleotide reduced → Formaldehyde + FMN + H+ + H2O + Sulfite  (cytosol)
   Genes: WP_012835122.1

4. FMN dependent monooxygenase  butanesulfonate (FDMO2_1)
   O2 + Butanesulfonate + Flavin mononucleotide reduced → Butanal + FMN + H+ + H2O + Sulfite  (cytosol)
   Genes: WP_012835122.1

5. FMN dependent monooxygenase  hexanesulfonate (FDMO3_1)
   O2 + Flavin mononucleotide reduced + Hexanesulfonate → FMN + H+ + H2O + Sulfite + Hexanal  (cytosol)
   Genes: WP_012835122.1

6. FMN dependent monooxygenase  taurine (FDMO4_1)
   O2 + Taurine + Flavin mononucleotide reduced → FMN + H+ + H2O + Sulfite + Aminoacetaldehyde  (cytosol)
   Genes: WP_012835122.1

7. FMN dependent monooxygenase  sulfoacetate (FDMO5_1)
   O2 + Flavin mononucleotide reduced + Sulfoacetate → FMN + Glyoxylate + H+ + H2O + Sulfite  (cytosol)
   Genes: WP_012835122.1

8. FMN dependent monooxygenase  isethionate (FDMO6_1)
   O2 + Flavin mononucleotide reduced + Isethionate → FMN + Glycolaldehyde + H+ + H2O + Sulfite  (cytosol)
   Genes: WP_012835122.1